Menaquinone biosynthesis in Sebaldella termitidis ATCC 33386

Genome GCF_000024405.1 (Fusobacteriota); 4 of 12 orthologous groups present.

- MenH, 2-succinyl-6-hydroxy-2,4-cyclohexadiene-1-carboxylate synthase (COG0596; EC 4.2.99.20): STERM_RS01545 (WP_012859791.1, 272 aa), STERM_RS02470 (WP_012859974.1, 378 aa), STERM_RS08895 (WP_012861260.1, 219 aa), STERM_RS13490 (WP_012862184.1, 252 aa)
- MenE/FadK, O-succinylbenzoic acid-CoA ligase (COG0318; EC 6.2.1.26): STERM_RS09600 (WP_012861403.1, 525 aa)
- FadM, 1,4-dihydroxy-2-naphthoyl-CoA hydrolase (COG0824; EC 3.1.2.28): STERM_RS10080 (WP_012861498.1, 138 aa)
- MtnN, Futalosine hydrolase (COG0775; EC 3.2.2.26): STERM_RS09305 (WP_012861345.1, 249 aa), STERM_RS12860 (WP_012862058.1, 232 aa)
Not found in this genome: MenF (COG1169), MenD (COG1165), MenC (COG1441), MenB (COG0447), MenA (COG1575), MqnA (COG1427), Add (COG1816), MqnD (COG2107)
